A KEGG organism pathway
Organism: Arsenicicoccus sp. oral taxon 190 (Prokaryotes > Bacteria > Actinomycetota > Arsenicicoccus)
The steps and any description are KEGG's general ones. This genome's genes are matched to them by orthology.

[Reactions]
* Propenoyl-CoA <=> 3-Hydroxypropionyl-CoA. 3-Hydroxypropionyl-CoA <=> Propenoyl-CoA + H2O (R03045, EC 4.2.1.17). Catalysed by enoyl-CoA hydratase: ADJ73_08855.
* 3-Oxopropanoate => Acetyl-CoA. 3-Oxopropanoate + CoA + NAD+ <=> Acetyl-CoA + CO2 + NADH + H+ (R00705, EC 1.2.1.18, 1.2.1.27). Catalysed by malonate-semialdehyde dehydrogenase (acetylating) / methylmalonate-semialdehyde dehydrogenase: ADJ73_05540.
* 3-Oxopropanoate => Acetyl-CoA. 3-Oxopropanoate + CoA + NADP+ <=> Acetyl-CoA + CO2 + NADPH + H+ (R00706, EC 1.2.1.18). Catalysed by malonate-semialdehyde dehydrogenase (acetylating) / methylmalonate-semialdehyde dehydrogenase: ADJ73_05540.
* beta-Alanine <=> 3-Oxopropanoate. beta-Alanine + 2-Oxoglutarate <=> 3-Oxopropanoate + L-Glutamate (R00908, EC 2.6.1.19). Catalysed by 4-aminobutyrate aminotransferase: ADJ73_04475.
* 3-Ureidopropionate <=> beta-Alanine. 3-Ureidopropionate + H2O <=> beta-Alanine + CO2 + Ammonia (R00905, EC 3.5.1.6). Catalysed by beta-ureidopropionase / N-carbamoyl-L-amino-acid hydrolase: ADJ73_06885.

This pathway is beta-Alanine metabolism - Arsenicicoccus sp. oral taxon 190.
KEGG pathway ars00410
Class: Metabolism > Metabolism of other amino acids
